Pathway: C5-Branched dibasic acid metabolism - Euhalothece natronophila
KEGG pathway enn00660
Organism: Euhalothece natronophila (Prokaryotes > Bacteria > Cyanobacteriota > Euhalothece)
The steps and any description are KEGG's general ones. This genome's genes are matched to them by orthology.
Only part of this genome's gene assignments is listed here.
Class: Metabolism > Carbohydrate metabolism

[Isoleucine biosynthesis, pyruvate => 2-oxobutanoate (module M00535, partly present)]
(1) Pyruvate => (R)-2-Methylmalate. Reaction R07399.
(2) (R)-2-Methylmalate <=> 2-Methylmaleate. (R)-2-Methylmalate <=> 2-Methylmaleate + H2O (R03896, EC 4.2.1.35). Catalysed by 3-isopropylmalate/(R)-2-methylmalate dehydratase large subunit: leuC (FRE64_02905); 3-isopropylmalate/(R)-2-methylmalate dehydratase small subunit: leuD (FRE64_02900).
(3) 2-Methylmaleate <=> D-erythro-3-Methylmalate. 2-Methylmaleate + H2O <=> D-erythro-3-Methylmalate (R03898, EC 4.2.1.35). Catalysed by 3-isopropylmalate/(R)-2-methylmalate dehydratase large subunit: leuC; 3-isopropylmalate/(R)-2-methylmalate dehydratase small subunit: leuD.
(4) D-erythro-3-Methylmalate <=> 2-Oxobutanoate. 2-Oxobutanoate + CO2 + NADH + H+ <=> D-erythro-3-Methylmalate + NAD+ (R00994, EC 1.1.1.85). Catalysed by 3-isopropylmalate dehydrogenase: leuB (FRE64_05675).

[Further reactions]
- Pyruvate => (S)-2-Acetolactate. (S)-2-Acetolactate + CO2 <=> 2 Pyruvate (R00226, EC 2.2.1.6). Catalysed by acetolactate synthase I/II/III large subunit: ilvB (FRE64_08565); acetolactate synthase I/III small subunit: ilvN (FRE64_00580).
